Pathway: Peptidoglycan biosynthesis - Capnocytophaga haemolytica
KEGG pathway chg00550
Organism: Capnocytophaga haemolytica (Prokaryotes > Bacteria > Bacteroidota > Capnocytophaga)
Projected from a reference pathway through KEGG orthologs, so not all of it need apply to this organism.
Class: Metabolism > Glycan biosynthesis and metabolism

## Reactions
  UDP-N-acetyl-alpha-D-glucosamine => UDP-N-acetyl-3-(1-carboxyvinyl)-D-glucosamine. Phosphoenolpyruvate + UDP-N-acetyl-alpha-D-glucosamine <=> UDP-N-acetyl-3-(1-carboxyvinyl)-D-glucosamine + Orthophosphate (R00660, EC 2.5.1.7). Catalysed by UDP-N-acetylglucosamine 1-carboxyvinyltransferase: AXF12_05005.
  UDP-N-acetyl-3-(1-carboxyvinyl)-D-glucosamine => UDP-N-acetylmuramate. UDP-N-acetylmuramate + NAD+ <=> UDP-N-acetyl-3-(1-carboxyvinyl)-D-glucosamine + NADH + H+ (R03191, EC 1.3.1.98). Catalysed by UDP-N-acetylmuramate dehydrogenase: AXF12_05635.
  UDP-N-acetylmuramate => UDP-N-acetylmuramoyl-L-alanine. ATP + UDP-N-acetylmuramate + L-Alanine <=> ADP + Orthophosphate + UDP-N-acetylmuramoyl-L-alanine (R03193, EC 6.3.2.8). Catalysed by UDP-N-acetylmuramate--alanine ligase: AXF12_09855.
  UDP-N-acetylmuramoyl-L-alanine => UDP-N-acetylmuramoyl-L-alanyl-D-glutamate. ATP + UDP-N-acetylmuramoyl-L-alanine + D-Glutamate <=> ADP + Orthophosphate + UDP-N-acetylmuramoyl-L-alanyl-D-glutamate (R02783, EC 6.3.2.9). Catalysed by UDP-N-acetylmuramoylalanine--D-glutamate ligase: AXF12_04325.
  UDP-N-acetylmuramoyl-L-alanyl-gamma-D-glutamyl-L-lysine + D-Alanyl-D-alanine => UDPMurNAc(oyl-L-Ala-D-gamma-Glu-L-Lys-D-Ala-D-Ala). ATP + UDP-N-acetylmuramoyl-L-alanyl-gamma-D-glutamyl-L-lysine + D-Alanyl-D-alanine <=> ADP + Orthophosphate + UDPMurNAc(oyl-L-Ala-D-gamma-Glu-L-Lys-D-Ala-D-Ala) (R04573, EC 6.3.2.10). Catalysed by UDP-N-acetylmuramoyl-tripeptide--D-alanyl-D-alanine ligase: AXF12_00660.
  UDPMurNAc(oyl-L-Ala-D-gamma-Glu-L-Lys-D-Ala-D-Ala) + di-trans,poly-cis-Undecaprenyl phosphate => MurAc(oyl-L-Ala-D-gamma-Glu-L-Lys-D-Ala-D-Ala)-diphospho-undecaprenol. UDPMurNAc(oyl-L-Ala-D-gamma-Glu-L-Lys-D-Ala-D-Ala) + di-trans,poly-cis-Undecaprenyl phosphate <=> UMP + MurAc(oyl-L-Ala-D-gamma-Glu-L-Lys-D-Ala-D-Ala)-diphospho-undecaprenol (R05629, EC 2.7.8.13). Catalysed by phospho-N-acetylmuramoyl-pentapeptide-transferase: AXF12_04785.
  MurAc(oyl-L-Ala-D-gamma-Glu-L-Lys-D-Ala-D-Ala)-diphospho-undecaprenol => Undecaprenyl-diphospho-N-acetylmuramoyl-(N-acetylglucosamine)-L-alanyl-gamma-D-glutamyl-L-lysyl-D-alanyl-D-alanine. MurAc(oyl-L-Ala-D-gamma-Glu-L-Lys-D-Ala-D-Ala)-diphospho-undecaprenol + UDP-N-acetyl-alpha-D-glucosamine <=> Undecaprenyl-diphospho-N-acetylmuramoyl-(N-acetylglucosamine)-L-alanyl-gamma-D-glutamyl-L-lysyl-D-alanyl-D-alanine + UDP (R05662, EC 2.4.1.227). Catalysed by UDP-N-acetylglucosamine--N-acetylmuramyl-(pentapeptide) pyrophosphoryl-undecaprenol N-acetylglucosamine transferase: AXF12_09865.
  UDP-N-acetylmuramoyl-L-alanyl-D-glutamate => UDP-N-acetylmuramoyl-L-alanyl-gamma-D-glutamyl-meso-2,6-diaminopimelate. ATP + UDP-N-acetylmuramoyl-L-alanyl-D-glutamate + meso-2,6-Diaminoheptanedioate <=> ADP + Orthophosphate + UDP-N-acetylmuramoyl-L-alanyl-gamma-D-glutamyl-meso-2,6-diaminopimelate (R02788, EC 6.3.2.13). Catalysed by UDP-N-acetylmuramoyl-L-alanyl-D-glutamate--2,6-diaminopimelate ligase: AXF12_04790.
  UDP-N-acetylmuramoyl-L-alanyl-gamma-D-glutamyl-meso-2,6-diaminopimelate + D-Alanyl-D-alanine => UDP-N-acetylmuramoyl-L-alanyl-D-glutamyl-6-carboxy-L-lysyl-D-alanyl-D-alanine. ATP + UDP-N-acetylmuramoyl-L-alanyl-gamma-D-glutamyl-meso-2,6-diaminopimelate + D-Alanyl-D-alanine <=> ADP + Orthophosphate + UDP-N-acetylmuramoyl-L-alanyl-D-glutamyl-6-carboxy-L-lysyl-D-alanyl-D-alanine (R04617, EC 6.3.2.10). Catalysed by UDP-N-acetylmuramoyl-tripeptide--D-alanyl-D-alanine ligase: AXF12_00660.
  UDP-N-acetylmuramoyl-L-alanyl-D-glutamyl-6-carboxy-L-lysyl-D-alanyl-D-alanine + di-trans,poly-cis-Undecaprenyl phosphate => Undecaprenyl-diphospho-N-acetylmuramoyl-L-alanyl-D-glutamyl-meso-2,6-diaminopimeloyl-D-alanyl-D-alanine. UDP-N-acetylmuramoyl-L-alanyl-D-glutamyl-6-carboxy-L-lysyl-D-alanyl-D-alanine + di-trans,poly-cis-Undecaprenyl phosphate <=> UMP + Undecaprenyl-diphospho-N-acetylmuramoyl-L-alanyl-D-glutamyl-meso-2,6-diaminopimeloyl-D-alanyl-D-alanine (R05630, EC 2.7.8.13). Catalysed by phospho-N-acetylmuramoyl-pentapeptide-transferase: AXF12_04785.
  Undecaprenyl-diphospho-N-acetylmuramoyl-L-alanyl-D-glutamyl-meso-2,6-diaminopimeloyl-D-alanyl-D-alanine => Undecaprenyl-diphospho-N-acetylmuramoyl-(N-acetylglucosamine)-L-alanyl-D-glutamyl-meso-2,6-diaminopimeloyl-D-alanyl-D-alanine. Undecaprenyl-diphospho-N-acetylmuramoyl-L-alanyl-D-glutamyl-meso-2,6-diaminopimeloyl-D-alanyl-D-alanine + UDP-N-acetyl-alpha-D-glucosamine <=> Undecaprenyl-diphospho-N-acetylmuramoyl-(N-acetylglucosamine)-L-alanyl-D-glutamyl-meso-2,6-diaminopimeloyl-D-alanyl-D-alanine + UDP (R05032, EC 2.4.1.227). Catalysed by UDP-N-acetylglucosamine--N-acetylmuramyl-(pentapeptide) pyrophosphoryl-undecaprenol N-acetylglucosamine transferase: AXF12_09865.
  UDP-N-acetyl-3-(1-carboxyvinyl)-D-glucosamine => UDP-N-acetylmuramate. UDP-N-acetylmuramate + NADP+ <=> UDP-N-acetyl-3-(1-carboxyvinyl)-D-glucosamine + NADPH + H+ (R03192, EC 1.3.1.98). Catalysed by UDP-N-acetylmuramate dehydrogenase: AXF12_05635.
  D-Alanine <=> D-Alanyl-D-alanine. ATP + 2 D-Alanine <=> ADP + Orthophosphate + D-Alanyl-D-alanine (R01150, EC 6.3.2.4). Catalysed by D-alanine-D-alanine ligase: AXF12_06290.
  trans,trans-Farnesyl diphosphate => di-trans,poly-cis-Undecaprenyl diphosphate. trans,trans-Farnesyl diphosphate + 8 Isopentenyl diphosphate <=> di-trans,poly-cis-Undecaprenyl diphosphate + 8 Diphosphate (R06447, EC 2.5.1.31). Catalysed by undecaprenyl diphosphate synthase: AXF12_10435.
  di-trans,poly-cis-Undecaprenyl diphosphate => di-trans,poly-cis-Undecaprenyl phosphate. di-trans,poly-cis-Undecaprenyl diphosphate + H2O <=> di-trans,poly-cis-Undecaprenyl phosphate + Orthophosphate (R05627, EC 3.6.1.27). Catalysed by undecaprenyl-diphosphatase: AXF12_04940; undecaprenyl-diphosphatase: AXF12_08575.

## Other genes on the map
  AXF12_09735: penicillin-binding protein [K05366; EC 2.4.99.28, 3.4.16.4]
  AXF12_02105: penicillin-binding protein [K05366; EC 2.4.99.28, 3.4.16.4]
  AXF12_00280: penicillin-binding protein 1C [K05367; EC 2.4.99.28]
  AXF12_11050: penicillin-binding protein [K05515; EC 3.4.16.4]
  AXF12_04795: penicillin-binding protein [K03587; EC 3.4.16.4]
